L-cysteine biosynthesis in Meiothermus ruber DSM 1279

Class: Amino-acid biosynthesis. Proteins placed by automatic annotation (unreviewed entries).

Sub-pathway: L-cysteine from L-serine
Step 1 of 2: serine O-acetyltransferase (EC 2.3.1.30). Genes: Mrub_0673 (A0A806CJ94)
  L-serine + acetyl-CoA = O-acetyl-L-serine + CoA [RHEA:24560]
